Pyrimidine salvage in Aurantimicrobium minutum KNC

Genome GCF_002355535.1 (Actinomycetota); 7 of 11 orthologous groups present.

- Cdd, Cytidine deaminase (COG0295; EC 3.5.4.5): AUMI_RS00545 (WP_096380153.1, 132 aa)
- PyrR, Uracil phosphoribosyltransferase (COG2065; EC 2.4.2.9): AUMI_RS02745 (WP_096381050.1, 180 aa)
- Udk, Uridine kinase (COG0572; EC 2.7.1.48): AUMI_RS04010 (WP_096381572.1, 194 aa)
- DeoA, Thymidine phosphorylase (COG0213; EC 2.4.2.4): AUMI_RS00550 (WP_096380155.1, 415 aa)
- NrdB, Ribonucleotide reductase beta subunit (COG0208; EC 1.17.4.1): AUMI_RS05220 (WP_096382109.1, 326 aa)
- NrdA, Ribonucleotide reductase alpha subunit (COG0209; EC 1.17.4.1): AUMI_RS05225 (WP_148664054.1, 832 aa)
- Tdk, Thymidine kinase (COG1435; EC 2.7.1.21): AUMI_RS00315 (WP_096380063.1, 220 aa)
Not found in this genome: SsnA (COG0402), Upp (COG0035), Udp (COG2820), URH1 (COG1957)
